Organism: Cardamine hirsuta
Source: MapMan bin assignment (PLAZA 5.0)

Magnesium dechelatase (4):
CARHR035760, CARHR254370, CARHR229960, CARHR254360

Pheophytin pheophorbide hydrolase (1):
CARHR199640

Pheophorbide a oxygenase (1):
CARHR151160

Red catabolite reductase (1):
CARHR245500

Fluorescent catabolite (FCC) deformylase (1):
CARHR077480

MapMan bin: Coenzyme metabolism > chlorophyll metabolism > chlorophyll catabolism > PAO-phyllobilin pathway
Identifier: 7.13.2.5
Parent bin: Coenzyme metabolism > chlorophyll metabolism > chlorophyll catabolism
Child terms with annotated genes: Coenzyme metabolism > chlorophyll metabolism > chlorophyll catabolism > PAO-phyllobilin pathway > magnesium dechelatase (SGR) (4); Coenzyme metabolism > chlorophyll metabolism > chlorophyll catabolism > PAO-phyllobilin pathway > pheophytin pheophorbide hydrolase (PPH) (1); Coenzyme metabolism > chlorophyll metabolism > chlorophyll catabolism > PAO-phyllobilin pathway > pheophorbide a oxygenase (PAO) (1); Coenzyme metabolism > chlorophyll metabolism > chlorophyll catabolism > PAO-phyllobilin pathway > red chlorophyll catabolite reductase (RCCR) (1); Coenzyme metabolism > chlorophyll metabolism > chlorophyll catabolism > PAO-phyllobilin pathway > fluorescent chlorophyll catabolite (FCC) deformylase (1)
